A KEGG organism pathway
Organism: Streptomyces rimosus (Prokaryotes > Bacteria > Actinomycetota > Streptomyces)
Projected from a reference pathway through KEGG orthologs, so not all of it need apply to this organism.

Reactions
- L-Tryptophan => L-Formylkynurenine. L-Tryptophan + Oxygen <=> L-Formylkynurenine (R00678, EC 1.13.11.11). Catalysed by tryptophan 2,3-dioxygenase: CP984_20750.
- 2-Aminophenol => 2-Aminophenoxazin-3-one. 4 2-Aminophenol + 3 Oxygen <=> 2 2-Aminophenoxazin-3-one + 6 H2O (R00074, EC 1.10.3.4). Catalysed by o-aminophenol oxidase: CP984_27170.
- 3-Hydroxyanthranilate => Cinnavalininate. 2 3-Hydroxyanthranilate + 4 Oxygen <=> Cinnavalininate + 2 Superoxide + 2 Hydrogen peroxide + 2 H+ (R02670, EC 1.11.1.6). Catalysed by catalase: CP984_07810, CP984_12150, CP984_13375, CP984_14125, CP984_36155.
- Indolepyruvate => Indole-3-acetaldehyde. Indolepyruvate <=> Indole-3-acetaldehyde + CO2 (R01974, EC 4.1.1.74). Catalysed by indolepyruvate decarboxylase: CP984_14945.
- Indole-3-acetaldehyde => Indole-3-acetate. Indole-3-acetaldehyde + NAD+ + H2O <=> Indole-3-acetate + NADH + H+ (R02678, EC 1.2.1.3). Catalysed by aldehyde dehydrogenase (NAD+): CP984_05205, CP984_14720, CP984_17370, CP984_28610, CP984_32695, CP984_38255.
- (Indol-3-yl)acetamide => Indole-3-acetate. (Indol-3-yl)acetamide + H2O <=> Indole-3-acetate + Ammonia (R03096, EC 3.5.1.4). Catalysed by amidase: CP984_07390, CP984_10080, CP984_18305, CP984_32755, CP984_37350, CP984_39385.
- 3-Indoleacetonitrile => Indole-3-acetate. 3-Indoleacetonitrile + 2 H2O <=> Indole-3-acetate + Ammonia (R03093, EC 3.5.5.1). Catalysed by nitrilase: CP984_38620.
- 2-Oxoadipate => Glutaryl-CoA. 2-Oxoadipate + CoA + NAD+ <=> Glutaryl-CoA + CO2 + NADH + H+ (R01933, EC 1.2.1.-). Catalysed by dihydrolipoyl dehydrogenase: lpdA (CP984_08470), lpdA (CP984_29955).
- Glutaryl-CoA => Crotonoyl-CoA. Glutaryl-CoA + Electron-transferring flavoprotein <=> Crotonoyl-CoA + Reduced electron-transferring flavoprotein + CO2 (R02488, EC 1.3.8.6). Catalysed by glutaryl-CoA dehydrogenase: CP984_32405.
- Crotonoyl-CoA => (S)-3-Hydroxybutanoyl-CoA. (S)-3-Hydroxybutanoyl-CoA <=> Crotonoyl-CoA + H2O (R03026, EC 4.2.1.17). Catalysed by enoyl-CoA hydratase: CP984_08895, CP984_11930; 3-hydroxyacyl-CoA dehydrogenase / enoyl-CoA hydratase / 3-hydroxybutyryl-CoA epimerase: CP984_05940.
- (S)-3-Hydroxybutanoyl-CoA => Acetoacetyl-CoA. (S)-3-Hydroxybutanoyl-CoA + NAD+ <=> Acetoacetyl-CoA + NADH + H+ (R01975, EC 1.1.1.35). Catalysed by 3-hydroxyacyl-CoA dehydrogenase / enoyl-CoA hydratase / 3-hydroxybutyryl-CoA epimerase: CP984_05940.
- Acetoacetyl-CoA => Acetyl-CoA. 2 Acetyl-CoA <=> CoA + Acetoacetyl-CoA (R00238, EC 2.3.1.9). Catalysed by acetyl-CoA C-acetyltransferase: CP984_05945, CP984_12355, CP984_24600, CP984_35335.
- 5-Hydroxyindoleacetaldehyde => 5-Hydroxyindoleacetate. 5-Hydroxyindoleacetaldehyde + NAD+ + H2O <=> 5-Hydroxyindoleacetate + H+ + NADH (R04903, EC 1.2.1.3). Catalysed by aldehyde dehydrogenase (NAD+): CP984_05205, CP984_14720, CP984_17370, CP984_28610, CP984_32695, CP984_38255.
- Melatonin => 6-Hydroxymelatonin. Melatonin + [Reduced NADPH---hemoprotein reductase] + Oxygen <=> 6-Hydroxymelatonin + [Oxidized NADPH---hemoprotein reductase] + H2O (R03629, EC 1.14.14.1). Catalysed by cytochrome P450 / NADPH-cytochrome P450 reductase: CP984_05070.

Compounds on the reference map, across all species
Acetyl-CoA; L-Tryptophan; Anthranilate; 2-Oxoadipate; L-Kynurenine; Indolepyruvate; Acetoacetyl-CoA; Tryptamine; Indole; Glutaryl-CoA; 3-Hydroxyanthranilate; Indole-3-acetaldehyde; 5-Hydroxy-L-tryptophan; Serotonin; Crotonoyl-CoA; Indole-3-acetate; Indole-3-ethanol; N-Acetylserotonin; 7,8-Dihydroxykynurenate; (S)-3-Hydroxybutanoyl-CoA; 7,8-Dihydro-7,8-dihydroxykynurenate; 4-(2-Aminophenyl)-2,4-dioxobutanoate; Melatonin; 4-Hydroxy-2-quinolinecarboxylic acid; 2-Aminophenol; 2-Aminophenoxazin-3-one; N-Acetylisatin; 2-Aminomuconate; N-Acetylindoxyl; Xanthurenic acid; (Indol-3-yl)acetamide; L-Formylkynurenine; 2,3-Dihydroxyindole; Indole-3-acetaldehyde oxime; 3-Indoleacetonitrile; 3-Hydroxy-L-kynurenine; (Indol-3-yl)glycolaldehyde; gamma-Oxalocrotonate; 2-Formylaminobenzaldehyde; Quinolinate; 2-Aminomuconate semialdehyde; 2-Amino-3-carboxymuconate semialdehyde; 5-Hydroxyindoleacetaldehyde; 5-Hydroxyindoleacetate; 3-Hydroxykynurenamine; 4,8-Dihydroxyquinoline; 5-Hydroxykynurenamine; 4,6-Dihydroxyquinoline; Cinnavalininate; 5-(3'-Carboxy-3'-oxopropenyl)-4,6-dihydroxypicolinate; Formyl-N-acetyl-5-methoxykynurenamine; 6-Hydroxymelatonin; 3-Methylindolepyruvate; 4-(2-Amino-3-hydroxyphenyl)-2,4-dioxobutanoate; 5-Hydroxyindolepyruvate; Formyl-5-hydroxykynurenamine; 5-Hydroxy-N-formylkynurenine; 5-Hydroxykynurenine; 4-(2-Amino-5-hydroxyphenyl)-2,4-dioxobutanoate; Formylanthranilate; 5-(2'-Formylethyl)-4,6-dihydroxypicolinate; 5-(2'-Carboxyethyl)-4,6-dihydroxypicolinate; 5-(3'-Carboxy-3'-oxopropyl)-4,6-dihydroxypicolinate; Indoxyl; 5-Methoxytryptamine; 5-Methoxyindoleacetate; 6-Hydroxykynurenate; 8-Methoxykynurenate; 3-Methoxyanthranilate; 5-Hydroxyindoleacetylglycine; 3-Methyldioxyindole; 2-Formaminobenzoylacetate; Glucobrassicin; N-Methylserotonin; N-Methyltryptamine; Skatole; Picolinic acid; Indolylmethylthiohydroximate; Indolylmethyl-desulfoglucosinolate; S-(Indolylmethylthiohydroximoyl)-L-cysteine; N-Hydroxyl-tryptamine; (R)-(Indol-3-yl)lactate; 2-Oxoindole-3-acetate; Didemethylasterriquinone D

The pathway described above: Tryptophan metabolism - Streptomyces rimosus
KEGG pathway srim00380
Class: Metabolism > Amino acid metabolism

Related pathways
- Glycolysis / Gluconeogenesis; Benzoate degradation; Phenylalanine, tyrosine and tryptophan biosynthesis; Aminobenzoate degradation; Nicotinate and nicotinamide metabolism
